Pyrimidine metabolism - Parvibaculum lavamentivorans
KEGG pathway pla00240
Organism: Parvibaculum lavamentivorans (Prokaryotes > Bacteria > Alphaproteobacteria > Parvibaculum)
Derived from the reference map by orthology, which does not show that the pathway is active here.
Class: Metabolism > Nucleotide metabolism

Pyrimidine deoxyribonucleotide biosynthesis, UDP => dTTP (module M00938, complete in this genome)
Step 1: UDP => dUDP. dUDP + Thioredoxin disulfide + H2O <=> Thioredoxin + UDP (R02018, EC 1.17.4.1). Catalysed by ribonucleoside-diphosphate reductase alpha chain: Plav_0504, Plav_1591, Plav_3299; ribonucleoside-diphosphate reductase beta chain: Plav_0505.
Step 2: dUDP <=> dUTP. ATP + dUDP <=> ADP + dUTP (R02331, EC 2.7.4.6). Catalysed by nucleoside-diphosphate kinase: Plav_3333.
Step 3: dUTP => dUMP. dUTP + H2O <=> dUMP + Diphosphate (R02100, EC 3.6.1.23). Catalysed by dUTP diphosphatase: Plav_3655.
Step 4: dUMP => dTMP. dUMP + 5,10-Methylenetetrahydrofolate <=> Dihydrofolate + dTMP (R02101, EC 2.1.1.45). Catalysed by thymidylate synthase: Plav_2448.
Step 5: dTMP => dTDP. ATP + dTMP <=> ADP + dTDP (R02094, EC 2.7.4.9). Catalysed by dTMP kinase: Plav_3110.
Step 6: dTDP <=> dTTP. ATP + dTDP <=> ADP + dTTP (R02093, EC 2.7.4.6). Catalysed by nucleoside-diphosphate kinase: Plav_3333.

Pyrimidine ribonucleotide biosynthesis, UMP => UDP/UTP,CDP/CTP (module M00052, complete in this genome)
Step 1: UMP <=> UDP. ATP + UMP <=> ADP + UDP (R00158, EC 2.7.4.22). Catalysed by uridylate kinase: Plav_3194.
Step 2: UDP <=> UTP. ATP + UDP <=> ADP + UTP (R00156, EC 2.7.4.6). Catalysed by nucleoside-diphosphate kinase: Plav_3333.
Step 3: UTP => CTP. ATP + UTP + Ammonia <=> ADP + Orthophosphate + CTP (R00571, EC 6.3.4.2). Catalysed by CTP synthase: Plav_3156. Alternatively: ATP + UTP + L-Glutamine + H2O <=> ADP + Orthophosphate + CTP + L-Glutamate (R00573, EC 6.3.4.2). Catalysed by CTP synthase: Plav_3156.
Step 4: CTP <=> CDP. ATP + CDP <=> ADP + CTP (R00570, EC 2.7.4.6). Catalysed by nucleoside-diphosphate kinase: Plav_3333.

Deoxyribonucleotide biosynthesis, ADP/GDP/CDP/UDP => dATP/dGTP/dCTP/dUTP (module M00053, complete in this genome)
Step 1: ADP => dADP. dADP + Thioredoxin disulfide + H2O <=> Thioredoxin + ADP (R02017, EC 1.17.4.1). Catalysed by ribonucleoside-diphosphate reductase alpha chain: Plav_0504, Plav_1591, Plav_3299; ribonucleoside-diphosphate reductase beta chain: Plav_0505.
Step 2: dADP => dATP. ATP + dADP <=> ADP + dATP (R01137, EC 2.7.4.6). Catalysed by nucleoside-diphosphate kinase: Plav_3333.
Step 3: New starting compound: GDP => dGDP. dGDP + Thioredoxin disulfide + H2O <=> GDP + Thioredoxin (R02019, EC 1.17.4.1). Catalysed by ribonucleoside-diphosphate reductase alpha chain: Plav_0504, Plav_1591, Plav_3299; ribonucleoside-diphosphate reductase beta chain: Plav_0505.
Step 4: dGDP => dGTP. ATP + dGDP <=> ADP + dGTP (R01857, EC 2.7.4.6). Catalysed by nucleoside-diphosphate kinase: Plav_3333.
Step 5: New starting compound: CDP => dCDP. dCDP + Thioredoxin disulfide + H2O <=> Thioredoxin + CDP (R02024, EC 1.17.4.1). Catalysed by ribonucleoside-diphosphate reductase alpha chain: Plav_0504, Plav_1591, Plav_3299; ribonucleoside-diphosphate reductase beta chain: Plav_0505.
Step 6: dCDP <=> dCTP. ATP + dCDP <=> ADP + dCTP (R02326, EC 2.7.4.6). Catalysed by nucleoside-diphosphate kinase: Plav_3333.
Step 7: New starting compound: UDP => dUDP. Reaction R02018 (Plav_0504, Plav_1591, Plav_3299, Plav_0505), as in step 1 of module M00938.
Step 8: dUDP <=> dUTP. Reaction R02331 (Plav_3333), as in step 2 of module M00938.

De novo pyrimidine biosynthesis, glutamine (+ PRPP) => UMP (module M00051, partly present)
Step 1: L-Glutamine => Carbamoyl phosphate. 2 ATP + L-Glutamine + HCO3- + H2O <=> 2 ADP + Orthophosphate + L-Glutamate + Carbamoyl phosphate (R00575, EC 6.3.5.5). Catalysed by carbamoyl-phosphate synthase large subunit: Plav_2313; carbamoyl-phosphate synthase small subunit: Plav_2314.
Step 2: Carbamoyl phosphate => N-Carbamoyl-L-aspartate. Carbamoyl phosphate + L-Aspartate <=> Orthophosphate + N-Carbamoyl-L-aspartate (R01397, EC 2.1.3.2). Catalysed by aspartate carbamoyltransferase catalytic subunit: Plav_2836.
Step 3: N-Carbamoyl-L-aspartate <=> (S)-Dihydroorotate. (S)-Dihydroorotate + H2O <=> N-Carbamoyl-L-aspartate (R01993, EC 3.5.2.3). Catalysed by dihydroorotase: Plav_0750, Plav_2835.
Step 4: (S)-Dihydroorotate <=> Orotate. (S)-Dihydroorotate + Quinone <=> Orotate + Hydroquinone (R01868, EC 1.3.5.2). Catalysed by dihydroorotate dehydrogenase: Plav_0437.
Step 5: Orotate + 5-Phospho-alpha-D-ribose 1-diphosphate <=> Orotidine 5'-phosphate. Orotidine 5'-phosphate + Diphosphate <=> Orotate + 5-Phospho-alpha-D-ribose 1-diphosphate (R01870, EC 2.4.2.10). Catalysed by orotate phosphoribosyltransferase: Plav_2869.
Step 6: Orotidine 5'-phosphate => UMP. Orotidine 5'-phosphate <=> UMP + CO2 (R00965, EC 4.1.1.23). Catalysed by orotidine-5'-phosphate decarboxylase: Plav_0145.

Further reactions
  Uracil => (Z)-3-Ureidoacrylate peracid. Uracil + Reduced FMN + Oxygen <=> (Z)-3-Ureidoacrylate peracid + FMN (R09936, EC 1.14.99.46). Catalysed by pyrimidine oxygenase: Plav_0991.
  (Z)-3-Ureidoacrylate peracid => (Z)-3-Peroxyaminoacrylate. (Z)-3-Ureidoacrylate peracid + H2O <=> (Z)-3-Peroxyaminoacrylate + Carbamate (R09947, EC 3.5.1.110). Catalysed by ureidoacrylate peracid hydrolase: Plav_0992.
  3-Oxopropanoate => 3-Hydroxypropanoate. 3-Hydroxypropanoate + NADP+ <=> 3-Oxopropanoate + NADPH + H+ (R09289, EC 1.1.1.-). Catalysed by 3-hydroxypropanoate dehydrogenase: Plav_3612.
  UMP => Uridine. UMP + H2O <=> Uridine + Orthophosphate (R00963, EC 3.1.3.5). Catalysed by 5'/3'-nucleotidase: Plav_3031.
  dUMP => dUDP. ATP + dUMP <=> ADP + dUDP (R02098, EC 2.7.4.9). Catalysed by dTMP kinase: Plav_3110.
  dUMP => Deoxyuridine. dUMP + H2O <=> Deoxyuridine + Orthophosphate (R02102, EC 3.1.3.5, 3.1.3.89). Catalysed by 5'/3'-nucleotidase: Plav_3031; 5'-nucleotidase: Plav_0739.
  Deoxyuridine <=> Uracil. Deoxyuridine + Orthophosphate <=> Uracil + 2-Deoxy-D-ribose 1-phosphate (R02484, EC 2.4.2.4). Catalysed by thymidine phosphorylase: Plav_3461.
  dTMP => Thymidine. dTMP + H2O <=> Thymidine + Orthophosphate (R01569, EC 3.1.3.5, 3.1.3.89). Catalysed by 5'/3'-nucleotidase: Plav_3031; 5'-nucleotidase: Plav_0739.
  Thymidine <=> Thymine + 2-Deoxy-D-ribose 1-phosphate. Thymidine + Orthophosphate <=> Thymine + 2-Deoxy-D-ribose 1-phosphate (R01570, EC 2.4.2.4). Catalysed by thymidine phosphorylase: Plav_3461.
  dTTP => dTMP. dTTP + H2O <=> dTMP + Diphosphate (R11323, EC 3.6.1.9, 3.6.1.-). Catalysed by nucleoside triphosphate diphosphatase: Plav_3121; nucleoside triphosphate pyrophosphatase: Plav_0527, Plav_1255.
  Ureidoacrylate => Aminoacrylate + Carbamate. Ureidoacrylate + H2O <=> Aminoacrylate + Carbamate (R09980, EC 3.5.1.110). Catalysed by ureidoacrylate peracid hydrolase: Plav_0992.
  UTP => UMP. UTP + H2O <=> UMP + Diphosphate (R00662, EC 3.6.1.9, 3.6.1.-). Catalysed by nucleoside triphosphate diphosphatase: Plav_3121; nucleoside triphosphate pyrophosphatase: Plav_0527, Plav_1255.
  CTP => CMP. CTP + H2O <=> CMP + Diphosphate (R00515, EC 3.6.1.9, 3.6.1.-). Catalysed by nucleoside triphosphate diphosphatase: Plav_3121; nucleoside triphosphate pyrophosphatase: Plav_0527, Plav_1255.
  CMP => Cytidine. CMP + H2O <=> Cytidine + Orthophosphate (R00511, EC 3.1.3.5). Catalysed by 5'/3'-nucleotidase: Plav_3031.
  CMP <=> CDP. ATP + CMP <=> ADP + CDP (R00512, EC 2.7.4.25). Catalysed by CMP/dCMP kinase: Plav_0150.
  dCMP => Deoxycytidine. dCMP + H2O <=> Deoxycytidine + Orthophosphate (R01664, EC 3.1.3.5, 3.1.3.89). Catalysed by 5'/3'-nucleotidase: Plav_3031; 5'-nucleotidase: Plav_0739.
  dCMP <=> dCDP. ATP + dCMP <=> ADP + dCDP (R01665, EC 2.7.4.25). Catalysed by CMP/dCMP kinase: Plav_0150.
  2'-Deoxy-5-hydroxymethylcytidine-5'-diphosphate => 2'-Deoxy-5-hydroxymethylcytidine-5'-triphosphate. 2'-Deoxy-5-hydroxymethylcytidine-5'-diphosphate + ATP <=> 2'-Deoxy-5-hydroxymethylcytidine-5'-triphosphate + ADP (R00139, EC 2.7.4.6). Catalysed by nucleoside-diphosphate kinase: Plav_3333.
  dCTP => dUTP. dCTP + H2O <=> dUTP + Ammonia (R02325, EC 3.5.4.13). Catalysed by dCTP deaminase: Plav_0410.
  2',3'-Cyclic UMP => 3'-UMP. 2',3'-Cyclic UMP + H2O <=> 3'-UMP (R03538, EC 3.1.4.16). Catalysed by 2',3'-cyclic-nucleotide 2'-phosphodiesterase: Plav_2112.
  3'-UMP => Uridine. 3'-UMP + H2O <=> Uridine + Orthophosphate (R01877, EC 3.1.3.6). Catalysed by 5'/3'-nucleotidase: Plav_3031.
  2',3'-Cyclic CMP => 3'-CMP. 2',3'-Cyclic CMP + H2O <=> 3'-CMP (R03929, EC 3.1.4.16). Catalysed by 2',3'-cyclic-nucleotide 2'-phosphodiesterase: Plav_2112.
  3'-CMP => Cytidine. 3'-CMP + H2O <=> Cytidine + Orthophosphate (R02370, EC 3.1.3.6). Catalysed by 5'/3'-nucleotidase: Plav_3031.

Compounds on the reference map, across all species
UDP; DNA; RNA; CMP; CTP; L-Glutamine; UTP; Urea; beta-Alanine; UMP; Uracil; CDP; 5-Phospho-alpha-D-ribose 1-diphosphate; Carbamoyl phosphate; Thymine; Thymidine; 3-Oxopropanoate; dCMP; Orotate; Uridine; (S)-Dihydroorotate; dTDP; dTMP; dUMP; Cytosine; Malonate; 5,6-Dihydrouracil; N-Carbamoyl-L-aspartate; dCTP; dTTP; dUTP; Cytidine; Deoxyuridine; 2-Deoxy-D-ribose 1-phosphate; dCDP; Barbiturate; Deoxycytidine; 3',5'-Cyclic CMP; 3-Hydroxypropanoate; Orotidine 5'-phosphate; Pseudouridine 5'-phosphate; (R)-3-Amino-2-methylpropanoate; dUDP; 3'-UMP; Carbamate; Pseudouridine; Methylmalonate; 2',3'-Cyclic CMP; 2',3'-Cyclic UMP; 5-Methylcytosine; 3-Ureidopropionate; 5-Hydroxymethyldeoxycytidylate; 5-Methylbarbiturate; 3'-CMP; P1,P4-Bis(5'-uridyl) tetraphosphate; 2'-Deoxy-5-hydroxymethylcytidine-5'-diphosphate; 2'-Deoxy-5-hydroxymethylcytidine-5'-triphosphate; 3-Oxo-3-ureidopropanoate; (Z)-3-Ureidoacrylate peracid; (Z)-3-Peroxyaminoacrylate; Aminoacrylate; Ureidoacrylate; 3-Oxo-3-ureidoisobutyrate; (R)-5,6-Dihydrothymine; (R)-3-Ureidoisobutyrate; 3',5'-Cyclic UMP

Modules complete in this genome
  Pyrimidine ribonucleotide biosynthesis, UMP => UDP/UTP,CDP/CTP (M00052)
  Deoxyribonucleotide biosynthesis, ADP/GDP/CDP/UDP => dATP/dGTP/dCTP/dUTP (M00053)
  Pyrimidine deoxyribonucleotide biosynthesis, UDP => dTTP (M00938)

Related pathways
  Pentose phosphate pathway; Arginine biosynthesis; Alanine, aspartate and glutamate metabolism; Valine, leucine and isoleucine degradation; beta-Alanine metabolism
